UDP-alpha-D-glucuronate biosynthesis in Parerythrobacter jejuensis

Class: Nucleotide-sugar biosynthesis. Proteins placed by automatic annotation (unreviewed entries).

Sub-pathway: UDP-alpha-D-glucuronate from UDP-alpha-D-glucose
Step 1 of 1: UDP-glucose 6-dehydrogenase (EC 1.1.1.22). Genes: GRI94_06865 (A0A845AQ16)
  UDP-alpha-D-glucose + 2 NAD(+) + H2O = UDP-alpha-D-glucuronate + 2 NADH + 3 H(+) [RHEA:23596]
